# Endocytosis - Gigantopelta aegis (peltospirid snail)
KEGG pathway gae04144
Organism: Gigantopelta aegis (peltospirid snail) (Eukaryotes > Animals > other Protostomes > Mollusks)
Genes are placed on KEGG's reference pathway by orthology. The organism may not use every step.
Class: Cellular Processes > Transport and catabolism

Interactions and regulation (reference wiring, genes placed by orthology)
  The complex of 121372562 [SH3KBP1] + 121384344 [SH3GL]/121384153 [SH3GLB1] + 121386551 [CBL]/121391391 [CBL] binds 121387807 [EGFR] group (121387807 [EGFR], 121383252 [FGFR2], 121383688 [FGFR3], 121368924 [FGFR4], 121382247 [FGFR4]).
  The complex of 121379906 [EPN] + 121375733 [EPS15] binds 121387807 [EGFR] group.
  121386551 [CBL] group (121386551 [CBL], 121391391 [CBL], 121382175 [NEDD4], 121380421 [TRAF6], 121387540 [RNF41], 121378547 [SMURF], 121388340 [WWP1]) ubiquitinates 121387807 [EGFR] group.
  121386949 [VPS45] binds 121369267 [RBSN]/121388595 [RBSN].
  121369267 [RBSN]/121388595 [RBSN] binds 121370459 [EHD1].
  121370459 [EHD1] binds 121381389 [RAB11FIP1_2_5].
  121381389 [RAB11FIP1_2_5] binds 121373688 [RAB11A]/121373288 [RAB11B].
  121385235 [CHMP5] binds 121382224 [VPS4]/121388463 [VPS4].
  121382224 [VPS4]/121388463 [VPS4] binds 121370794 [VTA1].
  121384312 [CHMP7] binds 121388114 [CHMP4A_B].
  121388114 [CHMP4A_B] binds 121385217 [PDCD6IP].
  121370791 [CHMP1]/121389012 [CHMP1] binds the complex of 121382224 [VPS4]/121388463 [VPS4] + 121370794 [VTA1] and 121372040 [CHMP2A]/121372554 [CHMP2B].
  121378422 [HGS] binds 121378013 [STAM].
  121383121 [FAM125] binds 121385217 [PDCD6IP].

Genes
  121373202: phosphatidylinositol 4-phosphate 5-kinase type-1 beta-like isoform X1 [K00889; EC 2.7.1.68]
  121369275: beta-adrenergic receptor kinase 2-like [K00910; EC 2.7.11.15]
  121372447: phospholipase D1-like [K01115; EC 3.1.4.4]
  121372449: phospholipase D1-like isoform X1 [K01115; EC 3.1.4.4]
  121384128: dynamin-1-like isoform X1 [K01528; EC 3.6.5.5]
  121380421: TNF receptor-associated factor 6-like isoform X1 [K03175; EC 2.3.2.27]
  121374185: heat shock protein 70 A1-like isoform X1 [K03283]
  121374307: heat shock protein 68-like [K03283]
  121374308: heat shock protein 68-like [K03283]
  121374339: heat shock protein 68-like [K03283]
  121384593: heat shock protein 70 A1-like [K03283]
  121385207: heat shock cognate 71 kDa protein-like [K03283]
  121385431: heat shock 70 kDa protein cognate 4 [K03283]
  121381637: partitioning defective protein 3 [K04237]
  121387807: LOW QUALITY PROTEIN: epidermal growth factor receptor-like [K04361; EC 2.7.10.1]
  121369732: LOW QUALITY PROTEIN: cell division control protein 42 homolog [K04393]
  121371137: cdc42 homolog [K04393]
  121371982: cell division control protein 42 homolog [K04393]
  121372281: cdc42 homolog [K04393]
  121390157: cell division control protein 42 homolog [K04393]
  121390677: cell division control protein 42 homolog [K04393]
  121371142: arrestin red cell-like [K04439]
  121368415: ras-like GTP-binding protein RHO [K04513]
  121369404: rho-related GTP-binding protein RhoA-A-like [K04513]
  121369405: ras-like GTP-binding protein rhoA [K04513]
  121372553: ras-like GTP-binding protein Rho1 [K04513]
  121380761: rho-related GTP-binding protein RhoA-D-like [K04513]
  121380762: ras-like GTP-binding protein Rho1 [K04513]
  121377644: clathrin light chain B-like isoform X1 [K04644]
  121367667: clathrin heavy chain 1 isoform X1 [K04646]
  121378547: E3 ubiquitin-protein ligase SMURF2-like [K04678; EC 2.3.2.26]
  121376141: MAD, mothers against decapentaplegic interacting protein [K04679]
  121378013: signal transducing adapter molecule 1-like [K04705]
  121386551: E3 ubiquitin-protein ligase CBL-like isoform X1 [K04707; EC 2.3.2.27]
  121391391: LOW QUALITY PROTEIN: E3 ubiquitin-protein ligase CBL-like [K04707; EC 2.3.2.27]
  121383252: fibroblast growth factor receptor 4-like isoform X1 [K05093; EC 2.7.10.1]
  121383688: tyrosine-protein kinase receptor torso-like [K05094; EC 2.7.10.1]
  121368924: fibroblast growth factor receptor 4-like [K05095; EC 2.7.10.1]
  121382247: fibroblast growth factor receptor-like 1 [K05095; EC 2.7.10.1]
  121388340: NEDD4-like E3 ubiquitin-protein ligase WWP1 [K05633; EC 2.3.2.26]
  121383444: actin-related protein 2\/3 complex subunit 5-like [K05754]
  121368060: actin-related protein 2\/3 complex subunit 4 [K05755]
  121391613: actin-related protein 2\/3 complex subunit 3-A-like [K05756]
  121378550: actin-related protein 2\/3 complex subunit 1A-B-like isoform X1 [K05757]
  121391170: actin-related protein 2\/3 complex subunit 1A-like [K05757]
  121380616: actin-related protein 2\/3 complex subunit 2-like [K05758]
  121390361: protein kinase C iota type-like isoform X1 [K06069; EC 2.7.11.13]
  121388266: partitioning defective 6 homolog beta-like [K06093]
  121391253: LOW QUALITY PROTEIN: partitioning defective 6 homolog beta-like [K06093]
  121368928: caveolin-1-like [K06278]
  121390660: caveolin-1-like [K06278]
  121369845: cation-independent mannose-6-phosphate receptor-like [K06564]
  121368433: ras-related protein Rab-35-like [K07876]
  121369455: ras-related protein Rab-35-like [K07876]
  121387060: ras-related protein Rab-5B-like [K07888]
  121387029: ras-related protein Rab-5A-like [K07889]
  121387204: ras-related protein Rab-5A-like [K07889]
  121387450: ras-related protein Rab-5C-like [K07889]
  121388917: ras-related protein Rab-22A-like [K07891]
  121392404: ras-related protein Rab-22A-like [K07891]
  121368827: ras-related protein Rab-7a-like [K07897; EC 3.6.5.2]
  121369037: ras-related protein Rab-7a [K07897; EC 3.6.5.2]
  121391133: ras-related protein SEC4-like [K07897; EC 3.6.5.2]
  121373235: ras-related protein Rab-8A-like [K07901]
  121376220: ras-related protein Rab-10-like [K07903]
  121373688: ras-related protein rab-11.1-like isoform X1 [K07904]
  121373288: ras-related protein Rab-11B-like [K07905]
  121367700: ADP-ribosylation factor 2 [K07937]
  121369312: ADP-ribosylation factor 1-like [K07937]
  121375137: ADP-ribosylation factor 2-like [K07937]
  121380562: ADP-ribosylation factor 2-like [K07937]
  121388342: ADP-ribosylation factor 3-like [K07937]
  121389915: ADP-ribosylation factor 3-like [K07937]
  121368101: ADP-ribosylation factor 4-like [K07939]
  121384321: ADP-ribosylation factor 2-like isoform X1 [K07939]
  121370928: ADP-ribosylation factor 6-like [K07941]
  121372211: ADP-ribosylation factor 6-like [K07941]
  121381041: ADP-ribosylation factor 6 [K07941]
  121382016: ADP-ribosylation factor 6-like [K07941]
  121384544: G protein-coupled receptor kinase 5-like isoform X1 [K08291; EC 2.7.11.16]
  121367762: F-actin-capping protein subunit alpha-like [K10364]
  121390434: F-actin-capping protein subunit beta-like [K10365]
  121380948: kinesin heavy chain-like isoform X1 [K10396; EC 5.6.1.3]
  121382175: E3 ubiquitin-protein ligase NEDD4-like isoform X1 [K10591; EC 2.3.2.26]
  121384344: endophilin-A2-like isoform X1 [K11247]
  121384153: endophilin-B1-like isoform X1 [K11248]
  121380638: AP-2 complex subunit alpha-2-like isoform X1 [K11824]
  121389971: AP-2 complex subunit mu [K11826]
  121370397: AP-2 complex subunit sigma [K11827]
  121373615: ubiquitin carboxyl-terminal hydrolase 8-like [K11839; EC 3.4.19.12]
  121379601: STAM-binding protein-like [K11866; EC 3.4.19.12]
  121387540: E3 ubiquitin-protein ligase NRDP1-like [K11981; EC 2.3.2.27]
  121378422: hepatocyte growth factor-regulated tyrosine kinase substrate-like isoform X1 [K12182]
  121370628: tumor susceptibility gene 101 protein-like isoform X1 [K12183]
  121371011: tumor susceptibility gene 101 protein-like [K12183]
  121374945: vacuolar protein sorting-associated protein 28 homolog [K12184]
  121369329: vacuolar protein sorting-associated protein 37B-like [K12185]
  121375802: vacuolar protein sorting-associated protein 37A-like [K12185]
  121383121: multivesicular body subunit 12B-like [K12186]
  121381199: vacuolar-sorting protein SNF8-like [K12188]
  121387546: vacuolar protein-sorting-associated protein 25-like [K12189]
  121375018: vacuolar protein-sorting-associated protein 36-like [K12190]
  121372040: charged multivesicular body protein 2a-like [K12191]
  121372554: charged multivesicular body protein 2b-A-like [K12192]
  121383283: charged multivesicular body protein 3-like [K12193]
  121388114: charged multivesicular body protein 4c-like [K12194]
  121378556: charged multivesicular body protein 6-A-like [K12195]
  121382224: vacuolar protein sorting-associated protein 4B-like [K12196]
  121388463: vacuolar protein sorting-associated protein 4-like [K12196]
  121370791: charged multivesicular body protein 1b-2-like [K12197]
  121389012: charged multivesicular body protein 1a-like [K12197]
  121385235: charged multivesicular body protein 5-like [K12198]
  121370794: vacuolar protein sorting-associated protein VTA1 homolog [K12199]
  121385217: programmed cell death 6-interacting protein-like isoform X1 [K12200]
  121372562: CD2-associated protein-like isoform X1 [K12470]
  121379906: epsin-2-like [K12471]
  121375733: epidermal growth factor receptor substrate 15-like 1 isoform X1 [K12472]
  121372589: low density lipoprotein receptor adapter protein 1-B-like [K12474]
  121369108: early endosome antigen 1-like isoform X1 [K12478]
  121386949: LOW QUALITY PROTEIN: vacuolar protein sorting-associated protein 45-like [K12479]
  121367518: rab GTPase-binding effector protein 1-like [K12480]
  121369267: rabenosyn-5-like [K12481]
  121388595: vacuolar segregation protein PEP7-like isoform X1 [K12481]
  121378813: RUN and FYVE domain-containing protein 2-like isoform X1 [K12482]
  121370459: EH domain-containing protein 3-like [K12483]
  121381389: rab11 family-interacting protein 2-like [K12484]
  121375766: stromal membrane-associated protein 2-like isoform X1 [K12486]
  121368374: ARF GTPase-activating protein GIT2-like [K12487]
  121376955: arf-GAP with SH3 domain, ANK repeat and PH domain-containing protein 2-like [K12488]
  121389652: arf-GAP with coiled-coil, ANK repeat and PH domain-containing protein 2-like isoform X1 [K12489]
  121385171: arf-GAP with GTPase, ANK repeat and PH domain-containing protein 1-like isoform X1 [K12491]
  121376232: ADP-ribosylation factor GTPase-activating protein 1-like isoform X1 [K12492]
  121370489: ADP-ribosylation factor GTPase-activating protein 2-like isoform X1 [K12493]
  121380195: PH and SEC7 domain-containing protein 4-like [K12494]
  121368146: IQ motif and SEC7 domain-containing protein 2-like isoform X1 [K12495]
  121385143: amphiphysin-like [K12562]
  121375034: folate receptor gamma-like isoform X1 [K13649]
  121382540: phosphatidylinositol 4-phosphate 5-kinase-like protein 1 [K13712; EC 2.7.1.68]
  121384312: charged multivesicular body protein 7-like [K15053]
  121371250: actin-related protein 2 [K17260]
  121385114: sorting nexin-2-like isoform X1 [K17917]
  121371894: sorting nexin-12-like [K17918]
  121385456: sorting nexin-4-like [K17919]
  121371121: sorting nexin-6-like isoform X1 [K17920]
  121374412: sorting nexin-6-like [K17920]
  121374327: arf-GAP with Rho-GAP domain, ANK repeat and PH domain-containing protein 1-like isoform X1 [K18440]
  121379032: cytohesin-1-like [K18441]
  121376272: brefeldin A-inhibited guanine nucleotide-exchange protein 1-like isoform X1 [K18442]
  121380080: Golgi-specific brefeldin A-resistance guanine nucleotide exchange factor 1-like isoform X1 [K18443]
  121369128: WASH complex subunit 1-like [K18461]
  121377573: WASH complex subunit 2A-like isoform X1 [K18462]
  121371911: WASH complex subunit 3-like [K18463]
  121375185: WASH complex subunit 5-like [K18464]
  121369316: WASH complex subunit 4-like isoform X1 [K18465]
  121380554: vacuolar protein sorting-associated protein 26B-like [K18466]
  121368019: vacuolar protein sorting-associated protein 29 isoform X1 [K18467]
  121388320: vacuolar protein sorting-associated protein 35-like isoform X1 [K18468]
  121387384: actin-related protein 3-A [K18584]
  121375419: spartin [K19366]
  121383659: protrudin [K19368]
  121382179: WAS\/WASL-interacting protein family member 1-like isoform X1 [K19475]
  121372703: vacuolar protein sorting-associated protein IST1 [K19476]
  121373706: mothers against decapentaplegic homolog 3-like [K23605]
  121368243: neural Wiskott-Aldrich syndrome protein-like [K23612]
